Organism: Effusibacillus lacus. Proteins placed by automatic annotation (unreviewed entries).

Sub-pathway: UMP from uracil
Step 1 of 1: uracil phosphoribosyltransferase (EC 2.4.2.9). Genes: upp (EFBL_1224, A0A292YM98)
  UMP + diphosphate = 5-phospho-alpha-D-ribose 1-diphosphate + uracil [RHEA:13017]

Sub-pathway: UMP from uridine
Step 1 of 1: uridine/cytidine kinase (EC 2.7.1.48). Genes: udk (EFBL_1419, A0A292YN24)
  cytidine + ATP = CMP + ADP + H(+) [RHEA:24674]
  uridine + ATP = UMP + ADP + H(+) [RHEA:16825]

Pathway: UMP biosynthesis via salvage pathway (pyrimidine metabolism) in Effusibacillus lacus.
